One carbon pool by folate - Actinomarinicola tropica
KEGG pathway atq00670
Organism: Actinomarinicola tropica (Prokaryotes > Bacteria > Actinomycetota > Actinomarinicola)
Derived from the reference map by orthology, which does not show that the pathway is active here.
Class: Metabolism > Metabolism of cofactors and vitamins

## Methionine degradation (module M00035, partly present)
Step 1: L-Methionine => S-Adenosyl-L-methionine. Orthophosphate + Diphosphate + S-Adenosyl-L-methionine <=> ATP + L-Methionine + H2O (R00177, EC 2.5.1.6). Catalysed by S-adenosylmethionine synthetase: GH723_08795.
Step 2: S-Adenosyl-L-methionine => S-Adenosyl-L-homocysteine. Reaction R04858. No gene is listed for this step.
Step 3: S-Adenosyl-L-homocysteine => L-Homocysteine. S-Adenosyl-L-homocysteine + H2O <=> Adenosine + L-Homocysteine (R00192, EC 3.13.2.1). Catalysed by adenosylhomocysteinase: GH723_12210.
Step 4: L-Serine + L-Homocysteine => L-Cystathionine. L-Serine + L-Homocysteine <=> L-Cystathionine + H2O (R01290, EC 4.2.1.22). Catalysed by cystathionine beta-synthase: GH723_10035.

## C1-unit interconversion, prokaryotes (module M00140, partly present)
Step 1: Tetrahydrofolate <=> 5,10-Methylenetetrahydrofolate. 5,10-Methylenetetrahydrofolate + Glycine + H2O <=> Tetrahydrofolate + L-Serine (R00945, EC 2.1.2.1). Catalysed by glycine hydroxymethyltransferase: GH723_05440.
Step 2: 5,10-Methylenetetrahydrofolate <=> 5,10-Methenyltetrahydrofolate. 5,10-Methylenetetrahydrofolate + NADP+ <=> 5,10-Methenyltetrahydrofolate + NADPH (R01220, EC 1.5.1.5). Catalysed by methylenetetrahydrofolate dehydrogenase (NADP+) / methenyltetrahydrofolate cyclohydrolase: GH723_01760.
Step 3: 5,10-Methenyltetrahydrofolate <=> 10-Formyltetrahydrofolate. 5,10-Methenyltetrahydrofolate + H2O <=> 10-Formyltetrahydrofolate + H+ (R01655, EC 3.5.4.9). Catalysed by methylenetetrahydrofolate dehydrogenase (NADP+) / methenyltetrahydrofolate cyclohydrolase: GH723_01760.
Step 4: 10-Formyltetrahydrofolate <=> Tetrahydrofolate. Reaction R00943. No gene is listed for this step.

## Further reactions
* 5-Methyltetrahydrofolate <=> Tetrahydrofolate. 5-Methyltetrahydrofolate + L-Homocysteine <=> Tetrahydrofolate + L-Methionine (R00946, EC 2.1.1.13). Catalysed by 5-methyltetrahydrofolate--homocysteine methyltransferase: metH (GH723_12590).
* Tetrahydrofolate <=> 5,10-Methylenetetrahydrofolate. [Protein]-S8-aminomethyldihydrolipoyllysine + Tetrahydrofolate <=> Dihydrolipoylprotein + 5,10-Methylenetetrahydrofolate + Ammonia (R04125, EC 2.1.2.10). Catalysed by glycine cleavage system T protein (aminomethyltransferase): gcvT (GH723_14480).
* 5,10-Methylenetetrahydrofolate <=> Dihydrofolate. dUMP + 5,10-Methylenetetrahydrofolate <=> Dihydrofolate + dTMP (R02101, EC 2.1.1.45). Catalysed by thymidylate synthase: GH723_12035.
* 5,10-Methylenetetrahydrofolate => 5-Methyltetrahydrofolate. 5-Methyltetrahydrofolate + NAD+ <=> 5,10-Methylenetetrahydrofolate + NADH + H+ (R07168, EC 1.5.1.54). Catalysed by methylenetetrahydrofolate reductase (NADH): metF (GH723_01775).
* 5,10-Methenyltetrahydrofolate => Folinic acid. Folinic acid <=> 5,10-Methenyltetrahydrofolate + H2O (R02300, EC 2.1.2.10). Catalysed by glycine cleavage system T protein (aminomethyltransferase): gcvT.
* Folinic acid => 5,10-Methenyltetrahydrofolate. ATP + Folinic acid + H+ <=> ADP + Orthophosphate + 5,10-Methenyltetrahydrofolate (R02301, EC 6.3.3.2). Catalysed by glutamate formiminotransferase / 5-formyltetrahydrofolate cyclo-ligase: GH723_01895.
* 5-Formiminotetrahydrofolate <=> Tetrahydrofolate. 5-Formiminotetrahydrofolate + L-Glutamate <=> Tetrahydrofolate + N-Formimino-L-glutamate (R02287, EC 2.1.2.5). Catalysed by glutamate formiminotransferase / 5-formyltetrahydrofolate cyclo-ligase: GH723_01895.
* 5,10-Methenyltetrahydrofolate => Tetrahydrofolate. 5'-Phosphoribosylglycinamide + 5,10-Methenyltetrahydrofolate + H2O <=> 5'-Phosphoribosyl-N-formylglycinamide + Tetrahydrofolate (R04326, EC 2.1.2.2). Catalysed by phosphoribosylglycinamide formyltransferase 1: GH723_01745.
* Folinic acid => Tetrahydrofolate. Folinic acid + L-Glutamate <=> Tetrahydrofolate + N-Formyl-L-glutamate (R03189, EC 2.1.2.5). Catalysed by glutamate formiminotransferase / 5-formyltetrahydrofolate cyclo-ligase: GH723_01895.
* 10-Formyltetrahydrofolate <=> Tetrahydrofolate. 10-Formyltetrahydrofolate + 5'-Phosphoribosylglycinamide <=> Tetrahydrofolate + 5'-Phosphoribosyl-N-formylglycinamide (R04325, EC 2.1.2.2). Catalysed by phosphoribosylglycinamide formyltransferase 1: GH723_01745.
* 10-Formyltetrahydrofolate <=> Tetrahydrofolate. 10-Formyltetrahydrofolate + 1-(5'-Phosphoribosyl)-5-amino-4-imidazolecarboxamide <=> Tetrahydrofolate + 1-(5'-Phosphoribosyl)-5-formamido-4-imidazolecarboxamide (R04560, EC 2.1.2.3). Catalysed by phosphoribosylaminoimidazolecarboxamide formyltransferase / IMP cyclohydrolase: purH (GH723_01750).

## Other genes on the map
* gcvP (GH723_14475): aminomethyl-transferring glycine dehydrogenase [K00281; EC 1.4.4.2]
* lpdA (GH723_12625): dihydrolipoyl dehydrogenase [K00382; EC 1.8.1.4]
* gcvH (GH723_09200): glycine cleavage system protein GcvH [K02437]

## Modules complete in this genome
* Glycine cleavage system (M00621)
